# Photosynthesis > photophosphorylation > photosystem I > PS-I complex > component PsaG

Organism: Utricularia gibba
Source: MapMan bin assignment (PLAZA 5.0)

Genes assigned to this bin (2):
- unitig_92.g28271
- unitig_37.g11908

Identifier: 1.1.4.2.7
Parent bin: Photosynthesis > photophosphorylation > photosystem I > PS-I complex
